2714358.3 (emmamglass/ProbioticsAndWomensHealth): Tryptophan metabolism
Organism: Pusillibacter faecalis
5 reactions and 8 genes.
The model file names no subsystems; reactions are grouped by the subsystem or pathway that their identifiers have in BiGG, VMH, KEGG or MetaCyc, so a group may be only a fragment of its pathway.
Identifiers like cct:CC1_31970 are KEGG genes, often of other species, which seem to stand in for this genome's matching genes.

1. 5-Hydroxyindoleacetaldehyde:NAD+ oxidoreductase (rxn33432_c), EC 1.2.1.3
   5-Hydroxyindoleacetaldehyde + H2O + NAD <-> 5-Hydroxyindoleacetate + NADH + 2 H+  (cytosol)
   Genes: cct:CC1_31970

2. Indole-3-acetaldehyde:NAD+ oxidoreductase (rxn31901_c), EC 1.2.1.3
   Indoleacetaldehyde + H2O + NAD <-> Indoleacetate + NADH + 2 H+  (cytosol)
   Genes: cct:CC1_31970

3. Indole Acetamide Hydrolase (rxn38702_c), EC 3.5.1.4
   Indole-3-acetamide + H2O -> NH3 + Indoleacetate  (cytosol)
   Genes: lagg:B0E33_10030 or anr:Ana3638_22550 or paea:R70723_07540 or paee:R70331_07235 or vei:Veis_0353

4. 2-Aminomuconate Aminohydrolase (rxn02743_c), EC 3.5.99.5
   o-Aminomuconate + H2O -> NH3 + 4-Oxalocrotonate  (cytosol)
   Genes: sufl:FIL70_14010

5. Hydorogen-peroxide:hydrogen-peroxide oxidoreductase (rxn11962_c), EC 1.11.1.21, 1.11.1.6
   2 3-Hydroxyanthranilate + 4 O2 -> 2 O2- + Cinnavalininate + 2 H2O2 + 2 H+  (cytosol)
   Genes: rsa:RSal33209_0845

Genes: cct:CC1_31970, lagg:B0E33_10030, anr:Ana3638_22550, paea:R70723_07540, paee:R70331_07235, vei:Veis_0353, sufl:FIL70_14010, rsa:RSal33209_0845